Menaquinone biosynthesis in Haloferax profundi

Class: Quinol/quinone metabolism. Proteins placed by automatic annotation (unreviewed entries).

Sub-pathway: menaquinol from 1,4-dihydroxy-2-naphthoate
Step 1 of 2: 1,4-dihydroxy-2-naphthoate polyprenyltransferase (EC 2.5.1.74). Genes: menA (AUR66_05215, A0A0W1R2K4)
  an all-trans-polyprenyl diphosphate + 1,4-dihydroxy-2-naphthoate + H(+) = a 2-demethylmenaquinol + CO2 + diphosphate [RHEA:26478]

Not placed at a step:
Member: o-succinylbenzoate synthase (EC 4.2.1.113). Genes: menC (AUR66_05210, A0A0W1R2T5)
  (1R,6R)-6-hydroxy-2-succinyl-cyclohexa-2,4-diene-1-carboxylate = 2-succinylbenzoate + H2O [RHEA:10196]
Member: o-succinylbenzoate--CoA ligase (EC 6.2.1.26). Genes: menE (AUR66_04735, A0A0W1R2Y0)
  2-succinylbenzoate + ATP + CoA = 2-succinylbenzoyl-CoA + AMP + diphosphate [RHEA:17009]
Member: 2-succinyl-5-enolpyruvyl-6-hydroxy-3-cyclohexene-1-carboxylic-acid synthase (EC 2.2.1.9). Genes: menD (AUR66_05245, A0A0W1R336)
  isochorismate + 2-oxoglutarate + H(+) = 5-enolpyruvoyl-6-hydroxy-2-succinyl-cyclohex-3-ene-1-carboxylate + CO2 [RHEA:25593]
Member: 1,4-dihydroxy-2-naphthoyl-CoA synthase (EC 4.1.3.36). Genes: menB (AUR66_05225, A0A0W1R2M1)
  2-succinylbenzoyl-CoA + H(+) = 1,4-dihydroxy-2-naphthoyl-CoA + H2O [RHEA:26562]
